Fatty acid biosynthesis in Flavobacterium flevense

Class: Lipid metabolism. Proteins placed by automatic annotation (unreviewed entries).

Member: enoyl-[acyl-carrier-protein] reductase (NADH) (EC 1.3.1.9); trans-2-enoyl-CoA reductase (NAD(+)) (EC 1.3.1.44). Genes: fabV (FFL01_24380, A0A4Y4AZZ9)
  a 2,3-saturated acyl-[ACP] + NAD(+) = a (2E)-enoyl-[ACP] + NADH + H(+) [RHEA:10240]
  a 2,3-saturated acyl-CoA + NAD(+) = a (2E)-enoyl-CoA + NADH + H(+) [RHEA:18177]
Member: beta-ketoacyl-[acyl-carrier-protein] synthase III (EC 2.3.1.180). Genes: fabH3 (FFL01_14760, A0A4Y4AYH9), fabH2 (FFL01_12220, A0A4Y4AZ41)
  malonyl-[ACP] + acetyl-CoA + H(+) = 3-oxobutanoyl-[ACP] + CO2 + CoA [RHEA:12080]
Member: 3-oxoacyl-[acyl-carrier-protein] reductase (EC 1.1.1.100). Genes: FFL01_01030 (A0A4Y4AVH5)
  a (3R)-hydroxyacyl-[ACP] + NADP(+) = a 3-oxoacyl-[ACP] + NADPH + H(+) [RHEA:17397]
Member: beta-ketoacyl-[acyl-carrier-protein] synthase I (EC 2.3.1.41); beta-ketoacyl-[acyl-carrier-protein] synthase II (EC 2.3.1.179). Genes: fabF (FFL01_27210, A0A4Y4B1B5)
  a fatty acyl-[ACP] + malonyl-[ACP] + H(+) = a 3-oxoacyl-[ACP] + holo-[ACP] + CO2 [RHEA:22836]
  (9Z)-hexadecenoyl-[ACP] + malonyl-[ACP] + H(+) = 3-oxo-(11Z)-octadecenoyl-[ACP] + holo-[ACP] + CO2 [RHEA:55040]
Other members. Genes: accB (FFL01_14770, A0A4Y4AUP9), acpP (FFL01_27220, A0A4Y4B3D5)
